# Vitamin B6 metabolism - Variovorax paradoxus B4
KEGG pathway vpd00750
Organism: Variovorax paradoxus B4 (Prokaryotes > Bacteria > Betaproteobacteria > Variovorax)
Derived from the reference map by orthology, which does not show that the pathway is active here.
Class: Metabolism > Metabolism of cofactors and vitamins

[Pyridoxal phosphate biosynthesis, erythrose-4P => pyridoxal-P (module M00124, partly present)]
(1) D-Erythrose 4-phosphate <=> 4-Phospho-D-erythronate. Reaction R01825. No gene is listed for this step.
(2) 4-Phospho-D-erythronate <=> 2-Oxo-3-hydroxy-4-phosphobutanoate. Reaction R04210. No gene is listed for this step.
(3) 2-Oxo-3-hydroxy-4-phosphobutanoate <=> O-Phospho-4-hydroxy-L-threonine. O-Phospho-4-hydroxy-L-threonine + 2-Oxoglutarate <=> 2-Oxo-3-hydroxy-4-phosphobutanoate + L-Glutamate (R05085, EC 2.6.1.52). Catalysed by phosphoserine aminotransferase: serC (VAPA_1c17130).
(4) O-Phospho-4-hydroxy-L-threonine => 2-Amino-3-oxo-4-phosphonooxybutyrate. O-Phospho-4-hydroxy-L-threonine + NAD+ <=> 2-Amino-3-oxo-4-phosphonooxybutyrate + NADH + H+ (R05681, EC 1.1.1.262). Catalysed by 4-hydroxythreonine-4-phosphate dehydrogenase: VAPA_1c11610, pdxA (VAPA_1c12450).
(5) 2-Amino-3-oxo-4-phosphonooxybutyrate => 3-Amino-2-oxopropyl phosphate. 2-Amino-3-oxo-4-phosphonooxybutyrate <=> 3-Amino-2-oxopropyl phosphate + CO2 (R07406, EC 1.1.1.262). Catalysed by 4-hydroxythreonine-4-phosphate dehydrogenase: VAPA_1c11610, pdxA.
(6) 3-Amino-2-oxopropyl phosphate => Pyridoxine phosphate. 3-Amino-2-oxopropyl phosphate + 1-Deoxy-D-xylulose 5-phosphate <=> Pyridoxine phosphate + Orthophosphate + 2 H2O (R05838, EC 2.6.99.2). Catalysed by pyridoxine 5-phosphate synthase: VAPA_1c14980.
(7) Pyridoxine phosphate => Pyridoxal phosphate. Pyridoxine phosphate + Oxygen <=> Hydrogen peroxide + Pyridoxal phosphate (R00278, EC 1.4.3.5). Catalysed by pyridoxamine 5'-phosphate oxidase: pdxH (VAPA_1c38380).

[Further reactions]
O-Phospho-4-hydroxy-L-threonine => 4-Hydroxy-L-threonine. O-Phospho-4-hydroxy-L-threonine + H2O <=> 4-Hydroxy-L-threonine + Orthophosphate (R05086, EC 4.2.3.1). Catalysed by threonine synthase: thrC (VAPA_1c19170), VAPA_1c43930.
Pyridoxine <=> Pyridoxal. Pyridoxine + Oxygen <=> Pyridoxal + Hydrogen peroxide (R01711, EC 1.4.3.5). Catalysed by pyridoxamine 5'-phosphate oxidase: pdxH.
Pyridoxamine phosphate => Pyridoxal phosphate. Pyridoxamine phosphate + H2O + Oxygen <=> Pyridoxal phosphate + Ammonia + Hydrogen peroxide (R00277, EC 1.4.3.5). Catalysed by pyridoxamine 5'-phosphate oxidase: pdxH.
Pyridoxamine <=> Pyridoxal. Pyridoxamine + H2O + Oxygen <=> Pyridoxal + Ammonia + Hydrogen peroxide (R01710, EC 1.4.3.5). Catalysed by pyridoxamine 5'-phosphate oxidase: pdxH.
